# Cell adhesion molecules - Buteo buteo (common buzzard)
KEGG pathway bbut04514
Organism: Buteo buteo (common buzzard) (Eukaryotes > Animals > Birds > Accipitriformes)
Genes are placed on KEGG's reference pathway by orthology. The organism may not use every step.
Only part of this genome's gene assignments is listed here.
Class: Environmental Information Processing > Signaling molecules and interaction

Interactions and regulation (reference wiring, genes placed by orthology)
- Key: -> activation, -| inhibition, => induced expression, =| repressed expression, --- binding, -+- dissociation, ..> indirect effect, -/- lost interaction, ... state change.
- CLDN19 group (CLDN19, CLDN1, CLDN11, CLDN16, CLDN18, CLDN3, CLDN14, CLDN25, CLDN20, CLDN23, CLDN5, CLDN7, CLDN10, CLDN12, CLDN2, CLDN34, 142031010 [CLDN], 142032824 [CLDN], 142033398 [CLDN], 142033399 [CLDN], 142034022 [CLDN], 142034023 [CLDN], 142037369 [CLDN], 142037784 [CLDN]) --- CLDN19 group
- OCLN --- OCLN
- F11R --- F11R; the complex of ITGB2 + ITGAL
- NECTIN3 --- NECTIN1
- CD80 -> CD28; CTLA4; CD274
- CD86 -> CD28; CTLA4
- VSIR -> IGSF11
- CD274 -> CD80
- 142026318 [MHC1]/142026326 [MHC1]/142026327 [MHC1] -> CD8A
- F11R --- JAM2; JAM3
- JAM3 --- JAM2; JAM3
- JAM2 --- JAM2; JAM3
- ESAM --- ESAM
- CDH5 --- CDH5
- JAM3 --- ITGB2
- L1CAM --- NCAM2/NCAM1; L1CAM
- NCAM2/NCAM1 --- NCAM2/NCAM1
- NEGR1 --- NEGR1
- NFASC --- the complex of CNTNAP1 + CNTN1
- NECTIN1 -> NECTIN1
- 142036527 [CDH1] -> 142036527 [CDH1]
- 142026268 [MHC2] group (142026268 [MHC2], 142026269 [MHC2], 142026270 [MHC2], 142026271 [MHC2], 142026272 [MHC2], 142026273 [MHC2]) -> CD4
- CD274 -> PDCD1
- CD40 --- CD40LG
- CD99L2/CD99 --- CD99L2/CD99
- JAM2 --- the complex of ITGB1 + ITGA4
- LRRC4C -> NTNG1
- MPZ --- MPZ
- 142028535 [MAG] --- 142028535 [MAG]
- 142036527 [CDH1] --- 142036527 [CDH1]
- ALCAM --- CD6
- CD40LG -> CD40
- CD28 -> CD80
- JAM3 --- ITGB2
- SELPLG -> SELE
- SELE --- GLG1
- MADCAM1 --- the complex of ITGB7 + ITGA4
- CNTN1 -> NRCAM
- NCAM2/NCAM1 -> NCAM2/NCAM1
- CADM3 --- CADM3
- PTPRM --- PTPRM
- NFASC --- the complex of CNTNAP1 + CNTN1
- 142036228 [CDH3] --- 142036228 [CDH3]
- PTPRC --- CD22
- 142034918 [JAML] --- CXADR
- L1CAM -> L1CAM
- CDH4 -> CDH4
- CDH15 --- CDH15

Genes
- CD40 (142028796): tumor necrosis factor receptor superfamily member 5 [K03160]
- CD40LG (142043145): tumor necrosis factor ligand superfamily member 5 [K03161]
- CD80 (142033728): CD80 antigen [K05412]
- CD86 (142034073): CD86 antigen [K05413]
- 142036527: cadherin 1, type 1, E-cadherin [K05689]
- PTPRM (142028954): receptor-type tyrosine-protein phosphatase mu [K05693; EC 3.1.3.48]
- PTPRF (142036137): receptor-type tyrosine-protein phosphatase F [K05695; EC 3.1.3.48]
- ITGAL (142026042): integrin alpha L [K05718]
- ITGB1 (142039562): integrin beta-1 isoform X1 [K05719]
- NECTIN1 (142034206): poliovirus receptor-related protein 1 [K06081]
- CLDN19 (142031009): claudin [K06087]
- 142031010: claudin [K06087]
- CLDN1 (142032692): claudin [K06087]
- 142032824: claudin [K06087]
- CLDN11 (142033305): claudin [K06087]
- CLDN16 (142033338): claudin [K06087]
- CLDN18 (142033373): claudin [K06087]
- CLDN3 (142033397): claudin [K06087]
- 142033398: claudin [K06087]
- 142033399: claudin [K06087]
- CLDN14 (142034013): claudin [K06087]
- 142034022: claudin [K06087]
- 142034023: claudin [K06087]
- CLDN25 (142034264): claudin [K06087]
- CLDN20 (142034508): claudin [K06087]
- CLDN23 (142036891): claudin [K06087]
- CLDN5 (142037291): claudin [K06087]
- 142037369: claudin [K06087]
- CLDN7 (142037752): claudin [K06087]
- 142037784: claudin [K06087]
- CLDN10 (142039403): claudin [K06087]
- CLDN12 (142040733): claudin [K06087]
- CLDN2 (142043214): claudin [K06087]
- CLDN34 (142044667): claudin [K06087]
- OCLN (142035614): occludin [K06088]
- F11R (142036916): junctional adhesion molecule 1 [K06089]
- SDC1 (142040807): syndecan-1 [K06257]
- CD2 (142034034): T-cell surface glycoprotein CD2 [K06449]
- CD4 (142034078): T-cell surface glycoprotein CD4 [K06454]
- CD6 (142040463): T-cell surface glycoprotein CD6 [K06456]
- CD8A (142041748): T-cell surface glycoprotein CD8 alpha chain [K06458]
- ITGB2 (142031025): integrin beta 2 [K06464]
- CD22 (142026004): CD22 antigen [K06467]
- CD28 (142031624): CD28 antigen [K06470]
- PTPRC (142036003): receptor-type tyrosine-protein phosphatase C [K06478; EC 3.1.3.48]
- ITGA4 (142031219): LOW QUALITY PROTEIN: integrin alpha-4 [K06483]
- ITGA6 (142031271): integrin alpha-6 isoform X1 [K06485]
- ITGAV (142031088): integrin alpha-V isoform X1 [K06487]
- NCAM2 (142033691): neural cell adhesion molecule [K06491]
- NCAM1 (142034237): neural cell adhesion molecule [K06491]
- SELE (142035867): selectin, endothelial cell [K06494]
- CD99L2 (142043129): CD99 antigen [K06520]
- CD99 (142044760): CD99 antigen [K06520]
- CDH5 (142036627): cadherin 5, type 2, VE-cadherin [K06533]
- CTLA4 (142031623): cytotoxic T-lymphocyte-associated protein 4 [K06538]
- SELPLG (142036426): selectin P ligand [K06544]
- ALCAM (142033784): activated leukocyte cell adhesion molecule [K06547]
- L1CAM (142025852): L1 cell adhesion molecule [K06550]
- ITGA8 (142040489): integrin alpha-8 isoform X1 [K06584]
- ITGA9 (142043106): integrin alpha-9 [K06585]
- ITGB7 (142041231): LOW QUALITY PROTEIN: integrin beta-7 [K06590]
- ITGB8 (142041533): integrin beta-8 isoform X1 [K06591]
- NECTIN3 (142033770): poliovirus receptor-related protein 3 [K06592]
- ICOS (142031621): inducible T-cell co-stimulator [K06713]
- JAM2 (142033687): junctional adhesion molecule 2 [K06735]
- PDCD1 (142033335): programmed cell death protein 1 [K06744]
- CD274 (142026426): programmed cell death 1 ligand 1 [K06745]
- CD276 (142039236): immune costimulatory protein B7-H3 [K06746]
- VTCN1 (142033892): immune costimulatory protein B7-H4 [K06747]
- 142026318: MHC class I antigen [K06751]
- 142026326: MHC class I antigen [K06751]
- 142026327: MHC class I antigen [K06751]
- 142026268: MHC class II antigen [K06752]
- 142026269: MHC class II antigen [K06752]
- 142026270: MHC class II antigen [K06752]
- 142026271: MHC class II antigen [K06752]
- 142026272: MHC class II antigen [K06752]
- 142026273: MHC class II antigen [K06752]
- NRCAM (142045491): neuronal cell adhesion molecule [K06756]
- NFASC (142043645): neurofascin [K06757]
- CNTN1 (142045484): contactin 1 [K06759]
- NEO1 (142039242): neogenin [K06766]
- MPZ (142036291): myelin protein zero [K06770]
- 142028535: myelin associated glycoprotein [K06771]
- NEGR1 (142035325): neuronal growth regulator 1 [K06775]
- MADCAM1 (142035366): mucosal vascular addressin cell adhesion molecule 1 [K06779]
- CADM3 (142036884): cell adhesion molecule 3 [K06780]
- JAM3 (142034145): junctional adhesion molecule 3 [K06785]
- ESAM (142034185): endothelial cell adhesion molecule [K06787]
- CXADR (142033700): coxsackievirus and adenovirus receptor [K06788]
- IGSF11 (142034061): immunoglobulin superfamily, member 11 [K06791]
- VCAN (142027348): versican core protein isoform X1 [K06793]
- 142036228: cadherin 3, type 1, P-cadherin [K06796]
- CDH4 (142026911): cadherin 4, type 1, R-cadherin [K06797]
- CDH15 (142036546): cadherin 15, M-cadherin [K06809]
- GLG1 (142036792): Golgi apparatus protein 1 [K06816]
- NLGN1 (142032601): neuroligin [K07378]
- NLGN2 (142037724): neuroligin [K07378]
- NLGN3 (142043209): neuroligin [K07378]
- NLGN4X (142044656): neuroligin [K07378]
- CNTNAP1 (142034813): contactin associated protein 1 [K07379]
- NTNG1 (142035985): netrin-G1 [K07522]
- LRRC4C (142032474): netrin-G1 ligand [K07523]
- SDC2 (142029197): syndecan-2 [K16336]
- SDC3 (142040194): syndecan-3 [K16337]
- SDC4 (142025690): syndecan-4 isoform X1 [K16338]
- NTNG2 (142043832): netrin-G2 [K16359]
- VSIR (142030011): V-type immunoglobulin domain-containing suppressor of T-cell activation [K23268]
- SLITRK1 (142039409): SLIT and NTRK-like protein 1 [K25832]
- SLITRK2 (142043049): SLIT and NTRK-like protein 2 [K25833]
- SLITRK3 (142032575): SLIT and NTRK-like protein 3 [K25834]
- SLITRK6 (142039406): SLIT and NTRK-like protein 6 [K25837]
- 142034918: junctional adhesion molecule-like [K28137]
